Glycolysis in Mycetocola zhujimingii

Class: Carbohydrate degradation. Proteins placed by automatic annotation (unreviewed entries).

Sub-pathway: D-glyceraldehyde 3-phosphate and glycerone phosphate from D-glucose
Step 2 of 4: glucose-6-phosphate isomerase (EC 5.3.1.9). Genes: pgi (DF223_00810, A0A2U1TGB8)
  alpha-D-glucose 6-phosphate = beta-D-fructose 6-phosphate [RHEA:11816]
Step 3 of 4: 6-phosphofructokinase (EC 2.7.1.11). Genes: pfkA (DF223_06435, A0A2U1TEH1)
  beta-D-fructose 6-phosphate + ATP = beta-D-fructose 1,6-bisphosphate + ADP + H(+) [RHEA:16109]
Step 4 of 4: fructose-bisphosphate aldolase (EC 4.1.2.13). Genes: DF223_03940 (A0A2U1TI02)
  beta-D-fructose 1,6-bisphosphate = D-glyceraldehyde 3-phosphate + dihydroxyacetone phosphate [RHEA:14729]

Sub-pathway: D-glyceraldehyde 3-phosphate from glycerone phosphate
Step 1 of 1: triose-phosphate isomerase (EC 5.3.1.1). Genes: DF223_13945 (A0A2U1TA28), tpiA (DF223_00840, A0A2U1TGI7)
  D-glyceraldehyde 3-phosphate = dihydroxyacetone phosphate [RHEA:18585]

Sub-pathway: pyruvate from D-glyceraldehyde 3-phosphate
Step 2 of 5: phosphoglycerate kinase (EC 2.7.2.3). Genes: pgk (DF223_00845, A0A2U1TGD2)
  (2R)-3-phosphoglycerate + ATP = (2R)-3-phospho-glyceroyl phosphate + ADP [RHEA:14801]
Step 3 of 5: phosphoglycerate mutase (2,3-diphosphoglycerate-dependent) (EC 5.4.2.11); phosphoglycerate mutase (2,3-diphosphoglycerate-independent) (EC 5.4.2.12). Genes: gpmA (DF223_08170, A0A2U1TDJ1)
  (2R)-2-phosphoglycerate = (2R)-3-phosphoglycerate [RHEA:15901]
Step 4 of 5: phosphopyruvate hydratase (EC 4.2.1.11). Genes: eno (DF223_04150, A0A2U1THZ7)
  (2R)-2-phosphoglycerate = phosphoenolpyruvate + H2O [RHEA:10164]
Step 5 of 5: pyruvate kinase (EC 2.7.1.40). Genes: pyk (DF223_01025, A0A2U1TGR2)
  pyruvate + ATP = phosphoenolpyruvate + ADP + H(+) [RHEA:18157]
